L-leucine biosynthesis in Sphingorhabdus lacus

Class: Amino-acid biosynthesis. Proteins placed by automatic annotation (unreviewed entries).

Sub-pathway: L-leucine from 3-methyl-2-oxobutanoate
Step 1 of 4: 2-isopropylmalate synthase (EC 2.3.3.13). Genes: leuA (EUU25_03405, A0A6I6L753)
  3-methyl-2-oxobutanoate + acetyl-CoA + H2O = (2S)-2-isopropylmalate + CoA + H(+) [RHEA:21524]
Step 2 of 4: 3-isopropylmalate dehydratase (EC 4.2.1.33). Genes: leuD (EUU25_00655, A0A6I6L4K2), leuC (EUU25_00650, A0A6I6L5C9), leuC (EUU25_11295, A0A6I6L8M8), leuD (EUU25_11310, A0A6I6LAL6)
  (2R,3S)-3-isopropylmalate = (2S)-2-isopropylmalate [RHEA:32287]
Step 3 of 4: 3-isopropylmalate dehydrogenase (EC 1.1.1.85). Genes: leuB (EUU25_07130, A0A6I6L6Y1)
  (2R,3S)-3-isopropylmalate + NAD(+) = 4-methyl-2-oxopentanoate + CO2 + NADH [RHEA:32271]
Step 4 of 4: branched-chain-amino-acid transaminase (EC 2.6.1.42). Genes: EUU25_07235 (A0A6I6LDM0)
  L-isoleucine + 2-oxoglutarate = (S)-3-methyl-2-oxopentanoate + L-glutamate [RHEA:24801]
  L-valine + 2-oxoglutarate = 3-methyl-2-oxobutanoate + L-glutamate [RHEA:24813]
  L-leucine + 2-oxoglutarate = 4-methyl-2-oxopentanoate + L-glutamate [RHEA:18321]
